Gluconeogenesis in Sneathiella litorea

Class: Carbohydrate biosynthesis. Proteins placed by automatic annotation (unreviewed entries).

Member: glucose-6-phosphate isomerase (EC 5.3.1.9). Genes: pgi (GQE98_00815, A0A6L8W2A3)
  alpha-D-glucose 6-phosphate = beta-D-fructose 6-phosphate [RHEA:11816]
Member: triose-phosphate isomerase (EC 5.3.1.1). Genes: tpiA (GQE98_07425, A0A6L8W5Q2)
  D-glyceraldehyde 3-phosphate = dihydroxyacetone phosphate [RHEA:18585]
Member: phosphoenolpyruvate carboxykinase (ATP) (EC 4.1.1.49). Genes: pckA (GQE98_03720, A0A6L8W659)
  oxaloacetate + ATP = phosphoenolpyruvate + ADP + CO2 [RHEA:18617]
